Secondary metabolism > phenolics > p-coumaroyl-CoA biosynthesis
Lolium perenne, MapMan bin assignment (PLAZA 5.0)

Identifier: 9.2.1
Parent bin: Secondary metabolism > phenolics
Child terms with annotated genes: Secondary metabolism > phenolics > p-coumaroyl-CoA biosynthesis > phenylalanine ammonia lyase activity (24); Secondary metabolism > phenolics > p-coumaroyl-CoA biosynthesis > cinnamate 4-hydroxylase (C4H) (3); Secondary metabolism > phenolics > p-coumaroyl-CoA biosynthesis > p-coumarate:CoA ligase (4CL) (4)

Secondary metabolism > phenolics > p-coumaroyl-CoA biosynthesis > phenylalanine ammonia lyase activity (24):
- V3.Lp_chr2_0G17974
- V3.Lp_chr2_0G17968
- V3.Lp_chr4_0G6708
- V3.Lp_chr6_0G6748
- V3.Lp_chr4_0G10520
- V3.Lp_chr4_0G6710
- V3.Lp_scaffold_5531G6
- V3.Lp_chr4_0G10524
- V3.Lp_chr3_0G17452
- V3.Lp_chr6_0G10430
- V3.Lp_chr4_0G10500
- V3.Lp_chr4_0G2268
- V3.Lp_chr4_0G10552
- V3.Lp_chr5_0G9690
- V3.Lp_chr2_0G17966
- V3.Lp_chr6_0G6578
- V3.Lp_chr3_0G17446
- V3.Lp_chr4_0G25654
- V3.Lp_chr3_0G17448
- V3.Lp_chr3_0G17444
- V3.Lp_chr2_0G17976
- V3.Lp_chr3_0G17454
- V3.Lp_chr4_0G20032
- V3.Lp_chr6_0G10436

Secondary metabolism > phenolics > p-coumaroyl-CoA biosynthesis > cinnamate 4-hydroxylase (C4H) (3):
- V3.Lp_chr2_0G6650
- V3.Lp_chr3_0G17808
- V3.Lp_chr3_0G4586

Secondary metabolism > phenolics > p-coumaroyl-CoA biosynthesis > p-coumarate:CoA ligase (4CL) (4):
- V3.Lp_chr6_0G5218
- V3.Lp_chr6_0G13964
- V3.Lp_chr7_0.1G5298
- V3.Lp_chr7_0.1G11734
